Heme O biosynthesis in Modestobacter muralis

Class: Porphyrin-containing compound metabolism. Proteins placed by automatic annotation (unreviewed entries).

Sub-pathway: heme O from protoheme
Step 1 of 1: heme o synthase (EC 2.5.1.141). Genes: ctaB (GCU67_02025, A0A6P0EQA6)
  heme b + (2E,6E)-farnesyl diphosphate + H2O = Fe(II)-heme o + diphosphate [RHEA:28070]
